A KEGG organism pathway
Organism: Streptomyces spectabilis (Prokaryotes > Bacteria > Actinomycetota > Streptomyces)
Genes are placed on KEGG's reference pathway by orthology. The organism may not use every step.

[Genes]
- CP982_24730: NADH-quinone oxidoreductase subunit
- CP982_24960: NADH-quinone oxidoreductase subunit
- CP982_24735: NADH-quinone oxidoreductase subunit
- CP982_24965: NADH-quinone oxidoreductase subunit
- CP982_24740: NADH-quinone oxidoreductase subunit

Name of this pathway: Oxidative phosphorylation - Streptomyces spectabilis
KEGG pathway sspb00190
Class: Metabolism > Energy metabolism

[Modules complete in this genome]
- NADH:quinone oxidoreductase, prokaryotes (M00144)
- Succinate dehydrogenase, prokaryotes (M00149)
- Cytochrome bc1 complex respiratory unit (M00151)
- Cytochrome c oxidase, prokaryotes (M00155)
- F-type ATPase, prokaryotes and chloroplasts (M00157)
